Riboflavin/FAD biosynthesis in Spiroplasma chrysopicola DF-1

Genome GCF_000400935.1 (Mycoplasmota); 2 of 12 orthologous groups present.

- ribA, GTP cyclohydrolase II (COG0807; EC 3.5.4.25): SCHRY_RS03595 (WP_016339110.1, 196 aa)
  GTP + 4 H2O = 2,5-diamino-6-hydroxy-4-(5-phosphoribosylamino)-pyrimidine + formate + 2 phosphate + 3 H(+)
- RibF1, FAD synthase (COG0196; EC 2.7.7.2): SCHRY_RS02995 (WP_016338992.1, 294 aa)
  FMN + ATP + H(+) = FAD + diphosphate
Not found in this genome: gch3 (COG2429), ArfB (COG1402), RibD1 (COG0117), RibD2 (COG1985), RibB (COG0108), RibE (COG0054), RibC (COG0307), RibCA (COG1731), RifK (COG1339), RibL (COG0615)
